Protein biosynthesis > ribosome biogenesis > large ribosomal subunit (LSU) > LSU processome > pre-60S ribosomal subunit nuclear assembly > PES-BOP1-WDR12 (PeBoW) complex > component PES
Brassica napus, MapMan bin assignment (PLAZA 5.0)

Identifier: 17.1.2.2.1.10.1
Parent bin: Protein biosynthesis > ribosome biogenesis > large ribosomal subunit (LSU) > LSU processome > pre-60S ribosomal subunit nuclear assembly > PES-BOP1-WDR12 (PeBoW) complex

Genes assigned to this bin (2):
- A03p06670
- C03p07700
